Organism: Jiella endophytica. Proteins placed by automatic annotation (unreviewed entries).

Sub-pathway: XMP from IMP
Step 1 of 1: IMP dehydrogenase (EC 1.1.1.205). Genes: guaB (E3C22_07325, A0A4Y8RNE5)
  IMP + NAD(+) + H2O = XMP + NADH + H(+) [RHEA:11708]

Pathway: XMP biosynthesis via de novo pathway (purine metabolism) in Jiella endophytica.
